Rat-GEM: Riboflavin metabolism
Organism: Rattus norvegicus
7 reactions and 9 genes.

- FAD + H2O → AMP + FMN + 2 H+ in the cytosol. FAD nucleotidohydrolase (EC 3.6.1.9, 3.6.1.18), encoded by Enpp3 or Enpp1. PMID 11579996, 11946484, 1315502, 5636362, 8881717, 9211338.
- FMN + H2O → Pi + riboflavin in the cytosol. riboflavin-5-phosphate phosphohydrolase (EC 3.1.3.2), encoded by Acp3 or Acp4 or Acp7. PMID 12623014, 14630025.
- ATP + riboflavin → ADP + FMN + H+ in the cytosol. ATP:riboflavin 5'-phosphotransferase (EC 2.7.1.26), encoded by Rfk. PMID 12623014, 14630025.
- ATP + FMN + H+ → FAD + PPi in the cytosol. ATP:FMN adenylyltransferase (EC 2.7.7.2), encoded by Flad1 or Lenep. PMID 16643857, 2157358, 6298797.
- FAD + H+ + NADH → FADH2 + NAD+ in the cytosol. FADH2:NAD+ oxidoreductase (EC 1.5.1.38), no gene assigned. PMID 10620517.
- FAD + H+ + NADPH → FADH2 + NADP+ in the cytosol. FADH2:NADP+ oxidoreductase (EC 1.5.1.30), encoded by Blvrb. PMID 10620517.
- FAD + H2O → AMP + FMN + 2 H+ in the peroxisome. MAR20117, no gene assigned. PMID 22185573.